# Glycerophospholipid metabolism - Plecotus auritus (brown big-eared bat)
KEGG pathway pots00564
Organism: Plecotus auritus (brown big-eared bat)
The steps and any description are KEGG's general ones. This genome's genes are matched to them by orthology.
Only part of this genome's gene assignments is listed here.
Class: Metabolism > Lipid metabolism

Phosphatidylcholine (PC) biosynthesis, choline => PC (module M00090, complete in this genome)
1. Choline => Choline phosphate. ATP + Choline <=> ADP + Choline phosphate (R01021, EC 2.7.1.32). Catalysed by choline/ethanolamine kinase: CHKA (308234252), CHKB (308243715).
2. Choline phosphate => CDP-choline. CTP + Choline phosphate <=> Diphosphate + CDP-choline (R01890, EC 2.7.7.15). Catalysed by choline-phosphate cytidylyltransferase: PCYT1B (308239234), PCYT1A (308239782).
3. CDP-choline => Phosphatidylcholine. Reaction R01321.

Phosphatidylethanolamine (PE) biosynthesis, ethanolamine => PE (module M00092, complete in this genome)
1. Ethanolamine => Ethanolamine phosphate. ATP + Ethanolamine <=> ADP + Ethanolamine phosphate (R01468, EC 2.7.1.82). Catalysed by ethanolamine kinase: ETNK1 (308244981); choline/ethanolamine kinase: CHKA, CHKB.
2. Ethanolamine phosphate => CDP-ethanolamine. CTP + Ethanolamine phosphate <=> Diphosphate + CDP-ethanolamine (R02038, EC 2.7.7.14). Catalysed by ethanolamine-phosphate cytidylyltransferase: PCYT2 (308254802).
3. CDP-ethanolamine => Phosphatidylethanolamine. Reaction R02057.

Further reactions
* Choline => Acetylcholine. Acetyl-CoA + Choline <=> CoA + Acetylcholine (R01023, EC 2.3.1.6). Catalysed by choline O-acetyltransferase: CHAT (308233992).
* Acetylcholine => Choline. Acetylcholine + H2O <=> Choline + Acetate (R01026, EC 3.1.1.7). Catalysed by acetylcholinesterase: ACHE (308255389).
* Choline phosphate => Choline. Choline phosphate + H2O <=> Choline + Orthophosphate (R06871, EC 3.1.3.75). Catalysed by phosphoethanolamine/phosphocholine phosphatase: PHOSPHO1 (308255168).
* Phosphatidylcholine => Phosphatidate. Phosphatidylcholine + H2O <=> Phosphatidate + Choline (R01310, EC 3.1.4.4). Catalysed by phospholipase D1/2: PLD1 (308242929), PLD2 (308253758); phospholipase D3/4: PLD3 (308235731), PLD4 (308258124).
* Phosphatidate => 1,2-Diacyl-sn-glycerol. Phosphatidate + H2O <=> 1,2-Diacyl-sn-glycerol + Orthophosphate (R02239, EC 3.1.3.4). Catalysed by phospholipid phosphatase: PLPP3 (308242306), PLPP2 (308251227), PLPP1 (308252547); phosphatidate phosphatase LPIN: LPIN3 (308256372), LPIN1 (308256409), LPIN2 (308256917); diacylglycerol diphosphate phosphatase / phosphatidate phosphatase: PLPP4 (308234258), PLPP5 (308243216).
* 1,2-Diacyl-sn-glycerol => Phosphatidate. ATP + 1,2-Diacyl-sn-glycerol <=> ADP + Phosphatidate (R02240, EC 2.7.1.107). Catalysed by diacylglycerol kinase (ATP): DGKZ (308234521), DGKK (308239623), DGKG (308242019), DGKH (308243689), DGKA (308244548), DGKB (308245832), DGKI (308247471), DGKD (308248073), DGKQ (308252162), DGKE (308252975).
* Phosphatidylcholine => 1-Acyl-sn-glycero-3-phosphocholine. Phosphatidylcholine + H2O <=> 1-Acyl-sn-glycero-3-phosphocholine + Fatty acid (R01315, EC 3.1.1.4). Catalysed by secretory phospholipase A2: PLA2G12B (308234581), PLA2G1B (308238294), PLA2G2C (308241371), PLA2G2D (308241372), PLA2G5 (308241373), PLA2G2F (308242678), PLA2G2E (308243188), PLA2G10 (308252951), PLA2G12A (308256022); phospholipase B1, membrane-associated: PLB1 (308256182); cytosolic phospholipase A2: PLA2G4D (308235680), PLA2G4A (308237635), PLA2G4E (308245390), PLA2G4F (308247281); calcium-independent phospholipase A2: PLA2G6 (308243984).
* 1-Acyl-sn-glycero-3-phosphocholine => Phosphatidylcholine. Acyl-CoA + 1-Acyl-sn-glycero-3-phosphocholine <=> CoA + Phosphatidylcholine (R01318, EC 2.3.1.23). Catalysed by lysophospholipid acyltransferase: LPCAT4 (308257171); lysophospholipid acyltransferase 5: LPCAT3 (308244478).
* 1-Acyl-sn-glycero-3-phosphocholine => sn-Glycero-3-phosphocholine. 1-Acyl-sn-glycero-3-phosphocholine + H2O <=> sn-Glycero-3-phosphocholine + Fatty acid (R02746, EC 3.1.1.5). Catalysed by lysophospholipase III: PLA2G15 (308236235); phospholipase B1, membrane-associated: PLB1; lysophospholipid hydrolase: PNPLA7 (308248465), PNPLA6 (308250435).
* sn-Glycero-3-phosphocholine => sn-Glycerol 3-phosphate + Choline. sn-Glycero-3-phosphocholine + H2O <=> Choline + sn-Glycerol 3-phosphate (R01030, EC 3.1.4.2). Catalysed by glycerophosphocholine phosphodiesterase GPCPD1: GPCPD1 (308256826); glycerophosphocholine phosphodiesterase: GDPD5 (308234633).
* sn-Glycerol 3-phosphate <=> Glycerone phosphate. sn-Glycerol 3-phosphate + NAD+ <=> Glycerone phosphate + NADH + H+ (R00842, EC 1.1.1.8). Catalysed by glycerol-3-phosphate dehydrogenase (NAD+): GPD1 (308245410), GPD1L (308251584).
* Glycerone phosphate => Acylglycerone phosphate. Acyl-CoA + Glycerone phosphate <=> CoA + Acylglycerone phosphate (R01013, EC 2.3.1.42). Catalysed by glyceronephosphate O-acyltransferase: GNPAT (308238845).
* 1-Acyl-sn-glycerol 3-phosphate => Phosphatidate. Phosphatidate + CoA <=> 1-Acyl-sn-glycerol 3-phosphate + Acyl-CoA (R02241, EC 2.3.1.51). Catalysed by lysocardiolipin and lysophospholipid acyltransferase: LCLAT1 (308256415); lysophosphatidic acid acyltransferase / lysophosphatidylinositol acyltransferase: AGPAT3 (308242970), AGPAT4 (308247020).
* CDP-glycerol => sn-Glycerol 3-phosphate. CDP-glycerol + H2O <=> CMP + sn-Glycerol 3-phosphate (R00855, EC 3.6.1.16). Catalysed by manganese-dependent ADP-ribose/CDP-alcohol diphosphatase: ADPRM (308254913).
* 2-Acyl-sn-glycero-3-phosphocholine => sn-Glycero-3-phosphocholine. 2-Acyl-sn-glycero-3-phosphocholine + H2O <=> sn-Glycero-3-phosphocholine + Fatty acid (R02747, EC 3.1.1.5). Catalysed by lysophospholipase II: LYPLA2 (308241976); phospholipase B1, membrane-associated: PLB1; lysophospholipid hydrolase: PNPLA7, PNPLA6.
* Phosphatidylethanolamine => Phosphatidate. Phosphatidylethanolamine + H2O <=> Ethanolamine + Phosphatidate (R02051, EC 3.1.4.4). Catalysed by phospholipase D1/2: PLD1, PLD2; phospholipase D3/4: PLD3, PLD4.
* Phosphatidylethanolamine => Ethanolamine phosphate + 1,2-Diacyl-sn-glycerol. Phosphatidylethanolamine + H2O <=> 1,2-Diacyl-sn-glycerol + Ethanolamine phosphate (R02052, EC 3.1.4.62). Catalysed by sphingomyelin synthase / ceramide phosphoethanolamine synthase / phosphatidylethanolamine phospholipase C: SGMS1 (308234474), SGMS2 (308234697); ceramide phosphoethanolamine synthase / phosphatidylethanolamine phospholipase C: SAMD8 (308234732).
* Ethanolamine phosphate => Ethanolamine. Ethanolamine phosphate + H2O <=> Ethanolamine + Orthophosphate (R06870, EC 3.1.3.75). Catalysed by phosphoethanolamine/phosphocholine phosphatase: PHOSPHO1.
* Phosphatidylethanolamine => 1-Acyl-sn-glycero-3-phosphoethanolamine. Phosphatidylethanolamine + H2O <=> 1-Acyl-sn-glycero-3-phosphoethanolamine + Fatty acid (R02053, EC 3.1.1.4). Catalysed by secretory phospholipase A2: PLA2G12B, PLA2G1B, PLA2G2C, PLA2G2D, PLA2G5, PLA2G2F, PLA2G2E, PLA2G10, PLA2G12A; phospholipase B1, membrane-associated: PLB1; cytosolic phospholipase A2: PLA2G4D, PLA2G4A, PLA2G4E, PLA2G4F; calcium-independent phospholipase A2: PLA2G6.
* 1-Acyl-sn-glycero-3-phosphoethanolamine => sn-Glycero-3-phosphoethanolamine. 1-Acyl-sn-glycero-3-phosphoethanolamine + H2O <=> Fatty acid + sn-Glycero-3-phosphoethanolamine (R03416, EC 3.1.1.5). Catalysed by phospholipase B1, membrane-associated: PLB1; lysophospholipid hydrolase: PNPLA7, PNPLA6.
* sn-Glycero-3-phosphoethanolamine => Ethanolamine + sn-Glycerol 3-phosphate. sn-Glycero-3-phosphoethanolamine + H2O <=> Ethanolamine + sn-Glycerol 3-phosphate (R01470, EC 3.1.4.2). Catalysed by glycerophosphocholine phosphodiesterase GPCPD1: GPCPD1; glycerophosphocholine phosphodiesterase: GDPD5.
* 1-Acyl-sn-glycero-3-phosphoethanolamine => Phosphatidylethanolamine. Phosphatidylethanolamine + CoA <=> 1-Acyl-sn-glycero-3-phosphoethanolamine + Acyl-CoA (R04480, EC 2.3.1.23). Catalysed by lysophospholipid acyltransferase: LPCAT4; lysophospholipid acyltransferase 5: LPCAT3.
* 2-Acyl-sn-glycero-3-phosphoethanolamine => sn-Glycero-3-phosphoethanolamine. 2-Acyl-sn-glycero-3-phosphoethanolamine + H2O <=> Fatty acid + sn-Glycero-3-phosphoethanolamine (R03417, EC 3.1.1.5). Catalysed by lysophospholipase II: LYPLA2; phospholipase B1, membrane-associated: PLB1; lysophospholipid hydrolase: PNPLA7, PNPLA6.
* Monolysocardiolipin => Cardiolipin. Acyl-CoA + Monolysocardiolipin <=> CoA + Cardiolipin (R09037, EC 2.3.1.-). Catalysed by lysocardiolipin and lysophospholipid acyltransferase: LCLAT1.
* CDP-diacylglycerol => 1-Phosphatidyl-D-myo-inositol. CDP-diacylglycerol + myo-Inositol <=> CMP + 1-Phosphatidyl-D-myo-inositol (R01802, EC 2.7.8.11). Catalysed by CDP-diacylglycerol--inositol 3-phosphatidyltransferase: CDIPT (308253218).
* 1-Acylglycerophosphoinositol => 1-Phosphatidyl-D-myo-inositol. Acyl-CoA + 1-Acylglycerophosphoinositol <=> CoA + 1-Phosphatidyl-D-myo-inositol (R09034, EC 2.3.1.-). Catalysed by lysocardiolipin and lysophospholipid acyltransferase: LCLAT1; lysophospholipid acyltransferase 7: MBOAT7 (308234922); lysophosphatidic acid acyltransferase / lysophosphatidylinositol acyltransferase: AGPAT3, AGPAT4.
* 1-Acyl-sn-glycero-3-phosphoserine => Phosphatidylserine. Acyl-CoA + 1-Acyl-sn-glycero-3-phosphoserine <=> CoA + Phosphatidylserine (R09035, EC 2.3.1.-). Catalysed by lysophospholipid acyltransferase: LPCAT4; lysophospholipid acyltransferase 5: LPCAT3.
* 1-Acyl-sn-glycero-3-phosphoglycerol => Phosphatidylglycerol. Acyl-CoA + 1-Acyl-sn-glycero-3-phosphoglycerol <=> CoA + Phosphatidylglycerol (R09036, EC 2.3.1.-). Catalysed by lysophospholipid acyltransferase: LPCAT4; lysocardiolipin and lysophospholipid acyltransferase: LCLAT1; lysophosphatidylglycerol acyltransferase 1: LPGAT1 (308237140).

Modules complete in this genome
* Phosphatidylcholine (PC) biosynthesis, choline => PC (M00090)
* Phosphatidylethanolamine (PE) biosynthesis, ethanolamine => PE (M00092)
